Viral life cycle - HIV-1 - Solea senegalensis (Senegalese sole)
KEGG pathway ssen03250
Organism: Solea senegalensis (Senegalese sole) (Eukaryotes > Animals > Fishes > other Teleostei)
Projected from a reference pathway through KEGG orthologs, so not all of it need apply to this organism.
Class: Genetic Information Processing > Information processing in viruses

Interactions and regulation (reference wiring, genes placed by orthology)
Key: -> activation, -| inhibition, => induced expression, =| repressed expression, --- binding, -+- dissociation, ..> indirect effect, -/- lost interaction, ... state change.
hgs --- tsg101a
ppiaa/122763774 [PPIA]/122764736 [PPIA] --- tnpo3
tnpo3 --- cpsf6/122772360 [CPSF6_7]
cpsf6/122772360 [CPSF6_7] --- tnpo3
tnpo3 --- ppiaa/122763774 [PPIA]/122764736 [PPIA]
ran --- xpo1a/122761937 [XPO1]
aff4 --- cdk9; ccnt2a/ccnt1/122759408 [CCNT]; mllt3/mllt1a
cdk9 phosphorylates nelfa/nelfb/nelfcd and supt4h1/122761686 [SUPT5H]/122773536 [SUPT5H]

Genes
furina (122772274): furin (paired basic amino acid cleaving enzyme) a [K01349; EC 3.4.21.75]
furinb (122775878): furin (paired basic amino acid cleaving enzyme) b [K01349; EC 3.4.21.75]
cdk9 (122787053): cyclin-dependent kinase 9 [K02211; EC 2.7.11.22, 2.7.11.23]
122763774: peptidyl-prolyl cis-trans isomerase-like [K03767; EC 5.2.1.8]
122764736: peptidyl-prolyl cis-trans isomerase-like [K03767; EC 5.2.1.8]
ppiaa (122769463): peptidyl-prolyl cis-trans isomerase A [K03767; EC 5.2.1.8]
122774216: C-C chemokine receptor type 3-like [K04180]
cxcr4a (122761245): C-X-C chemokine receptor type 4a [K04189]
122784942: C-X-C chemokine receptor type 4-like [K04189]
ep300a (122761436): E1A/CREB-binding protein [K04498; EC 2.3.1.48]
crebbpa (122771215): E1A/CREB-binding protein [K04498; EC 2.3.1.48]
crebbpb (122784927): E1A/CREB-binding protein [K04498; EC 2.3.1.48]
ep300b (122785810): E1A/CREB-binding protein [K04498; EC 2.3.1.48]
kat2a (122785638): histone acetyltransferase [K06062; EC 2.3.1.48]
kat2b (122786007): histone acetyltransferase [K06062; EC 2.3.1.48]
122765142: uncharacterized protein LOC122765142 [K06454]
cd4-1 (122774511): CD4-1 molecule isoform X1 [K06454]
ran (122778957): GTP-binding nuclear protein Ran [K07936]
122770976: peptidyl-prolyl cis-trans isomerase NIMA-interacting 1-like [K09578; EC 5.2.1.8]
pin1 (122771505): peptidyl-prolyl cis-trans isomerase NIMA-interacting 1 [K09578; EC 5.2.1.8]
map1b (122758272): microtubule-associated protein 1B [K10429]
map1aa (122772293): microtubule-associated protein 1B isoform X1 [K10429]
map1ab (122775611): microtubule-associated protein 1A [K10429]
map1sa (122780735): microtubule-associated protein 1B [K10429]
122783146: microtubule-associated protein 1S-like [K10429]
122758355: SWI/SNF-related matrix-associated actin-dependent regulator of chromatin subfamily B member 1 [K11648]
smarcb1a (122769760): SWI/SNF-related matrix-associated actin-dependent regulator of chromatin subfamily B member 1 [K11648]
ranbp2 (122774425): E3 SUMO-protein ligase RanBP2 isoform X1 [K12172; EC 2.3.2.-]
hgs (122785384): hepatocyte growth factor-regulated tyrosine kinase substrate [K12182]
tsg101a (122776451): tumor susceptibility 101a [K12183]
122768484: charged multivesicular body protein 4b-like [K12194]
chmp4ba (122777850): charged multivesicular body protein 4b [K12194]
chmp6b (122758861): charged multivesicular body protein 6 [K12195]
122784814: charged multivesicular body protein 6-like [K12195]
pdcd6ip (122786493): programmed cell death 6-interacting protein isoform X1 [K12200]
xpo1a (122761904): exportin-1 [K14290]
122761937: exportin-1 isoform X1 [K14290]
nup153 (122786917): nuclear pore complex protein Nup153 isoform X1 [K14296]
cpsf6 (122767006): cleavage and polyadenylation specificity factor subunit 6 isoform X1 [K14398]
122772360: cleavage and polyadenylation specificity factor subunit 7-like [K14398]
122767846: interferon-induced GTP-binding protein Mx [K14754]
supt4h1 (122779257): transcription elongation factor SPT4 [K15171]
122761686: transcription elongation factor SPT5 isoform X1 [K15172]
122773536: transcription elongation factor SPT5-like [K15172]
nelfa (122766538): negative elongation factor A [K15179]
nelfb (122769893): negative elongation factor B [K15180]
nelfcd (122767798): negative elongation factor C/D [K15181]
aff4 (122779383): AF4/FMR2 family member 4 [K15185]
mllt3 (122766859): YEATS domain-containing protein 1/3 [K15187]
mllt1a (122781121): YEATS domain-containing protein 1/3 [K15187]
122759408: cyclin T [K15188]
ccnt2a (122761979): cyclin T [K15188]
ccnt1 (122777440): cyclin T [K15188]
tnpo3 (122766414): transportin-3 [K15436]
122767309: protein bicaudal D homolog 1-like isoform X1 [K18739]
bicd2b (122767894): protein bicaudal D homolog 2 [K18739]
bicd1a (122775366): protein bicaudal D homolog 1 isoform X1 [K18739]
zgc:162200 (122776892): protein bicaudal D homolog 2 [K18739]
122777148: protein bicaudal D homolog 2-like [K18739]
psip1a (122771398): PC4 and SFRS1-interacting protein [K25057]
serinc5 (122769250): serine incorporator 5 [K25655]
serinc3 (122768719): serine incorporator 3 [K25661]
fez1 (122780013): fasciculation and elongation protein zeta-1 [K25663]
mdfic (122766526): MyoD family inhibitor domain-containing protein [K27688]
